Fatty acid reduction for biolumincescence in Streptomyces nymphaeiformis

Class: Lipid metabolism. Proteins placed by automatic annotation (unreviewed entries).

Member: long-chain-fatty-acyl-CoA reductase (EC 1.2.1.50). Genes: GGE06_005755 (A0A7W7U4I5)
  a long-chain fatty aldehyde + NADP(+) + CoA = a long-chain fatty acyl-CoA + NADPH + H(+) [RHEA:15437]
